# Oxidative phosphorylation - Stackebrandtia nassauensis
KEGG pathway sna00190
Organism: Stackebrandtia nassauensis (Prokaryotes > Bacteria > Actinomycetota > Stackebrandtia)
Projected from a reference pathway through KEGG orthologs, so not all of it need apply to this organism.
Class: Metabolism > Energy metabolism

## Reactions
  Succinate + Quinone => Fumarate + Hydroquinone. Quinone + Succinate <=> Hydroquinone + Fumarate (R02164, EC 1.3.5.1). Catalysed by succinate dehydrogenase flavoprotein subunit: Snas_5227, Snas_5518; succinate dehydrogenase iron-sulfur subunit: Snas_5228, Snas_5519; succinate dehydrogenase cytochrome b subunit: Snas_5226.
  Ubiquinone + NADH + H+ => Ubiquinol + NAD+. Ubiquinone + NADH + H+ + 4 H+ <=> Ubiquinol + NAD+ + 4 H+ (R11945, EC 7.1.1.2). Catalysed by NADH-quinone oxidoreductase subunit A: Snas_1274, Snas_5968; NADH-quinone oxidoreductase subunit B: Snas_5969, Snas_1275; NADH-quinone oxidoreductase subunit C: Snas_1276, Snas_5971; NADH-quinone oxidoreductase subunit D: Snas_0095, Snas_1277; NADH-quinone oxidoreductase subunit E: Snas_1278; NADH-quinone oxidoreductase subunit F: Snas_1279; NADH-quinone oxidoreductase subunit G: Snas_1280; NADH-quinone oxidoreductase subunit H: Snas_5972, Snas_1281; NADH-quinone oxidoreductase subunit I: Snas_5950, Snas_1282; NADH-quinone oxidoreductase subunit J: Snas_5949, Snas_1283; NADH-quinone oxidoreductase subunit K: Snas_0938, Snas_1284; NADH-quinone oxidoreductase subunit L: Snas_1285, Snas_0939; NADH-quinone oxidoreductase subunit M: Snas_1286, Snas_0940; NADH-quinone oxidoreductase subunit N: Snas_1287, Snas_0941.

## Other genes on the map
  Snas_1592: FAD-dependent pyridine nucleotide-disulfide oxidoreductase [K03885; EC 1.6.5.9]
  Snas_2085: FAD-dependent pyridine nucleotide-disulfide oxidoreductase [K03885; EC 1.6.5.9]
  Snas_4343: FAD-dependent pyridine nucleotide-disulfide oxidoreductase [K03885; EC 1.6.5.9]
  Snas_0075: FAD-dependent pyridine nucleotide-disulfide oxidoreductase [K03885; EC 1.6.5.9]
  Snas_4118: Rieske (2Fe-2S) domain protein [K03890; EC 7.1.1.8]
  Snas_4117: Cytochrome b/b6 domain protein [K03891; EC 7.1.1.8]
  Snas_4119: cytochrome c class I [K03889; EC 7.1.1.8]
  Snas_2423: protoheme IX farnesyltransferase [K02257; EC 2.5.1.141]
  Snas_4127: hypothetical protein [K27109; EC 7.1.1.9]
  Snas_4120: Cytochrome-c oxidase [K02276; EC 7.1.1.9]
  Snas_1517: cytochrome c oxidase, subunit I [K02274; EC 7.1.1.9]
  Snas_4128: cytochrome c oxidase, subunit II [K02275; EC 7.1.1.9]
  Snas_2430: cytochrome oxidase assembly [K02259; EC 1.17.99.9]
  Snas_3721: cytochrome bd ubiquinol oxidase subunit I [K00425; EC 7.1.1.7]
  Snas_1112: cytochrome bd ubiquinol oxidase subunit I [K00425; EC 7.1.1.7]
  Snas_2929: cytochrome bd ubiquinol oxidase subunit I [K00425; EC 7.1.1.7]
  Snas_3720: cytochrome d ubiquinol oxidase, subunit II [K00426; EC 7.1.1.7]
  Snas_1111: cytochrome d ubiquinol oxidase, subunit II [K00426; EC 7.1.1.7]
  Snas_2930: cytochrome d ubiquinol oxidase, subunit II [K00426; EC 7.1.1.7]
  Snas_1314: ATP synthase F1, alpha subunit [K02111; EC 7.1.2.2, 7.2.2.1]
  Snas_1316: ATP synthase F1, beta subunit [K02112; EC 7.1.2.2, 7.2.2.1]
  Snas_1315: ATP synthase F1, gamma subunit [K02115]
  Snas_1313: ATP synthase F1, delta subunit [K02113]
  Snas_1837: H+transporting two-sector ATPase delta/epsilon subunit [K02114]
  Snas_1310: ATP synthase F0, A subunit [K02108]
  Snas_1312: ATP synthase F0, B subunit [K02109]
  Snas_1311: H+transporting two-sector ATPase C subunit [K02110]
  Snas_3462: H(+)-transporting two-sector ATPase [K02117; EC 7.1.2.2, 7.2.2.1]
  Snas_3463: H(+)-transporting two-sector ATPase [K02118]
  Snas_3464: H+transporting two-sector ATPase D subunit [K02120]
  Snas_3458: V-type ATPase 116 kDa subunit [K02123]
  Snas_3459: H+transporting two-sector ATPase C subunit [K02124]
  Snas_6230: Inorganic diphosphatase [K01507; EC 3.6.1.1]
  Snas_3000: Polyphosphate kinase [K00937; EC 2.7.4.1]

## Modules complete in this genome
  NADH:quinone oxidoreductase, prokaryotes (M00144)
  Cytochrome bc1 complex respiratory unit (M00151)
  Cytochrome c oxidase, prokaryotes (M00155)
  F-type ATPase, prokaryotes and chloroplasts (M00157)
